A KEGG organism pathway
Organism: Vollenhovia emeryi (Eukaryotes > Animals > Insects > Hymenoptera)
Projected from a reference pathway through KEGG orthologs, so not all of it need apply to this organism.

## Reaction sequence 1
1. C22970 => C22971. C22970 + H2O <=> C22971 + Hexadecanoic acid (R13398, EC 3.-.-.-). Catalysed by GPI inositol-deacylase: PGAP1 (105565152).
2. C22971 => C22963. C22971 + H2O <=> C22963 + Ethanolamine phosphate (R13399, EC 3.1.-.-). Catalysed by ethanolamine phosphate phosphodiesterase: Mppe (105559275), PGAP5 (105561409).
3. C22963 => C22964. C22963 + H2O <=> C22964 + Unsaturated fatty acid (R13394, EC 3.1.1.-). Catalysed by post-GPI attachment to proteins factor 3: PGAP3 (105562859).
4. C22964 => C22965. C22964 + Stearoyl-CoA <=> C22965 + CoA (R13396, EC 2.3.1.-). Catalysed by post-GPI attachment to proteins factor 2: 105567287, 105568117.

## Reaction sequence 2
1. 1-Phosphatidyl-D-myo-inositol => (GlcNAc)1 (Ino-P)1. UDP-N-acetyl-D-glucosamine + 1-Phosphatidyl-D-myo-inositol <=> UDP + G00143 (R05916, EC 2.4.1.198). Catalysed by phosphatidylinositol N-acetylglucosaminyltransferase subunit A: PIG-A (105567345); phosphatidylinositol N-acetylglucosaminyltransferase subunit C: PIG-C (105566944); phosphatidylinositol N-acetylglucosaminyltransferase subunit Q: PIG-Q (105558729); phosphatidylinositol N-acetylglucosaminyltransferase subunit P: PIG-P (105563069).
2. (GlcNAc)1 (Ino-P)1 => (GlcN)1 (Ino-P)1. G00143 + H2O <=> G00144 + Acetate (R05917, EC 3.5.1.89). Catalysed by N-acetylglucosaminylphosphatidylinositol deacetylase: PIG-L (105568865).
3. (GlcN)1 (Ino-P)1 => (GlcN)1 (Ino(acyl)-P)1. G00144 + Palmitoyl-CoA <=> G00145 + CoA (R05918, EC 2.3.-.-). Catalysed by glucosaminylphosphatidylinositol acyltransferase: PIG-Wa (105569185).
4. (GlcN)1 (Ino(acyl)-P)1 => (GlcN)1 (Ino(acyl)-P)1 (Man)1. Dolichyl phosphate D-mannose + G00145 <=> Dolichyl phosphate + G00146 (R05919, EC 2.4.1.-). Catalysed by GPI mannosyltransferase 1 subunit M: PIG-M (105559570); GPI mannosyltransferase 1 subunit X: 105558899.
5. (GlcN)1 (Ino(acyl)-P)1 (Man)1 <=> (GlcN)1 (Ino(acyl)-P)1 (Man)2. G00146 + Dolichyl phosphate D-mannose <=> G13128 + Dolichyl phosphate (R12350, EC 2.4.1.-). Catalysed by GPI mannosyltransferase 2: PIG-V (105561936).
6. (GlcN)1 (Ino(acyl)-P)1 (Man)2 <=> (GlcN)1 (Ino(acyl)-P)1 (Man)2 (EtN)1 (P)1. G13128 + Phosphatidylethanolamine <=> G00148 + 1,2-Diacyl-sn-glycerol (R12351, EC 2.7.-.-). Catalysed by GPI ethanolamine phosphate transferase 1: 105569064.
7. (GlcN)1 (Ino(acyl)-P)1 (Man)2 (EtN)1 (P)1 => (GlcN)1 (Ino(acyl)-P)1 (Man)3 (EtN)1 (P)1. Dolichyl phosphate D-mannose + G00148 <=> Dolichyl phosphate + G00149 (R05922, EC 2.4.1.-). Catalysed by GPI mannosyltransferase 3: PIG-B (105560535).
8. (GlcN)1 (Ino(acyl)-P)1 (Man)3 (EtN)1 (P)1 => (GlcN)1 (Ino(acyl)-P)1 (Man)3 (EtN)2 (P)2. Phosphatidylethanolamine + G00149 <=> 1,2-Diacyl-sn-glycerol + G13044 (R08107, EC 2.7.-.-). Catalysed by GPI ethanolamine phosphate transferase 2/3 subunit F: PIG-F (105558519); GPI ethanolamine phosphate transferase 3 subunit O: PIG-O (105564590).
9. (GlcN)1 (Ino(acyl)-P)1 (Man)3 (EtN)2 (P)2 => (GlcN)1 (Ino(acyl)-P)1 (Man)3 (EtN)3 (P)3. Phosphatidylethanolamine + G13044 <=> 1,2-Diacyl-sn-glycerol + G13152 (R12702, EC 2.7.-.-). Catalysed by GPI ethanolamine phosphate transferase 2/3 subunit F: PIG-F; ethanolamine phosphate transferase 2 subunit G: PIG-G (105565675).

## Further reactions
Dolichyl phosphate D-mannose + (GlcN)1 (Ino(acyl)-P)1 (Man)3 (EtN)1 (P)1 => (GlcN)1 (Ino(acyl)-P)1 (Man)4 (EtN)1 (P)1. Dolichyl phosphate D-mannose + G00149 <=> Dolichyl phosphate + G00140 (R07129, EC 2.4.1.-). Catalysed by GPI mannosyltransferase 4: PIG-Z (105561425).
(GlcN)1 (Ino(acyl)-P)1 (Man)4 (EtN)1 (P)1 + Phosphatidylethanolamine => (GlcN)1 (Ino(acyl)-P)1 (Man)4 (EtN)2 (P)2. Phosphatidylethanolamine + G00140 <=> 1,2-Diacyl-sn-glycerol + G00141 (R05923, EC 2.7.-.-). Catalysed by GPI ethanolamine phosphate transferase 2/3 subunit F: PIG-F; GPI ethanolamine phosphate transferase 3 subunit O: PIG-O.
(GlcN)1 (Ino(acyl)-P)1 (Man)4 (EtN)2 (P)2 + Phosphatidylethanolamine => (GlcN)1 (Ino(acyl)-P)1 (Man)4 (EtN)3 (P)3. Phosphatidylethanolamine + G00141 <=> 1,2-Diacyl-sn-glycerol + G00151 (R05924, EC 2.7.-.-). Catalysed by GPI ethanolamine phosphate transferase 2/3 subunit F: PIG-F; ethanolamine phosphate transferase 2 subunit G: PIG-G.
C22972 => Hexadecanoic acid + C22966. C22972 + H2O <=> C22966 + Hexadecanoic acid (R12687, EC 3.-.-.-). Catalysed by GPI inositol-deacylase: PGAP1.
C22966 => C22967. C22966 + H2O <=> C22967 + Unsaturated fatty acid (R13395, EC 3.1.1.-). Catalysed by post-GPI attachment to proteins factor 3: PGAP3.

## Other genes on the map
GAA1 (105560956): GPI-anchor transamidase subunit GAA1 [K05289]
PIG-K (105558645): GPI-anchor transamidase subunit K [K05290]
PIG-S (105558057): GPI-anchor transamidase subunit S [K05291]
PIG-T (105560070): GPI-anchor transamidase subunit T [K05292]
PIG-U (105558435): GPI-anchor transamidase subunit U [K05293]

The pathway described above: Glycosylphosphatidylinositol (GPI)-anchor biosynthesis - Vollenhovia emeryi
KEGG pathway vem00563
Class: Metabolism > Glycan biosynthesis and metabolism

Cell surface proteins can be attached to the cell membrane via the glycolipid structure called glycosylphosphatidylinositol (GPI) anchor. Hundreds of GPI-anchored proteins have been identified in many eukaryotes ranging from protozoa and fungi to mammals. All protein-linked GPI anchors share a common core structure, characterized by the substructure Man (a1-4) GlcN (a1-6) myo-inositol-1P-lipid. Biosynthesis of GPI anchors proceeds in three stages: (i) preassembly of a GPI precursor in the ER membrane, (ii) attachment of the GPI to the C-terminus of a newly synthesized protein in the lumen of the ER, and (iii) lipid remodeling and/or carbohydrate side-chain modifications in the ER and the Golgi. Defects of GPI anchor biosynthesis gene result in a genetic disorder, paroxysmal nocturnal hemoglobinuria.

## Modules complete in this genome
GPI-anchor remodeling (M00983)
